A KEGG organism pathway
Organism: Methanocorpusculum labreanum (Prokaryotes > Archaea > Methanobacteriota > Methanocorpusculum)
The steps and any description are KEGG's general ones. This genome's genes are matched to them by orthology.

## Genes
  Mlab_1118: phosphate binding protein [K02040]
  Mlab_1108: triphosphoribosyl-dephospho-CoA protein [K05966; EC 2.4.2.52]
  Mlab_0158: nitrogen regulatory protein P-II [K04751]
  Mlab_0866: L-glutamine synthetase [K01915; EC 6.3.1.2]
  Mlab_1260: L-glutamine synthetase [K01915; EC 6.3.1.2]
  Mlab_1626: Thiolase [K00626; EC 2.3.1.9]

Name of this pathway: Two-component system - Methanocorpusculum labreanum
KEGG pathway mla02020
Class: Environmental Information Processing > Signal transduction
